MapMan bin: Carbohydrate metabolism > gluconeogenesis > cytosolic fructose-1,6-bisphosphatase
Species: Oropetium thomaeum
Database: MapMan bin assignment (PLAZA 5.0)
Identifier: 3.10.3
Parent bin: Carbohydrate metabolism > gluconeogenesis

Genes assigned to this bin (2):
- Ot_Chr5_g04984
- Ot_Chr3_g12898
